# Nutrient uptake > metal homeostasis > iron

Organism: Digitaria exilis
Source: MapMan bin assignment (PLAZA 5.0)

Nutrient uptake > metal homeostasis > iron > regulation (31):
Dexi6A01G0003190, Dexi6B01G0003050, Dexi1B01G0001180, Dexi7B01G0005160, Dexi8A01G0014330, Dexi1A01G0001260, Dexi9A01G0010560, Dexi9B01G0014810, Dexi8B01G0006450, Dexi3B01G0022750, Dexi3A01G0036390, Dexi9A01G0034110, Dexi9B01G0014830, Dexi3B01G0038320, Dexi7B01G0008160, Dexi9B01G0014820, Dexi9A01G0013810, Dexi9B01G0010120, Dexi9A01G0013820, Dexi9B01G0032890, Dexi2A01G0029210, Dexi3A01G0022050, Dexi5A01G0039080, Dexi3B01G0014120, Dexi9A01G0013800,
Dexi2A01G0034030, Dexi3B01G0010800, Dexi5B01G0038810, Dexi3A01G0010620, Dexi7A01G0007210, Dexi9B01G0041300

Nutrient uptake > metal homeostasis > iron > chelation-based strategy uptake (36):
- Dexi1A01G0001230
- Dexi1A01G0021220
- Dexi1A01G0022040
- Dexi1B01G0001130
- Dexi1B01G0001140
- Dexi1B01G0001150
- Dexi1B01G0019780
- Dexi2A01G0003990
- Dexi3A01G0006440
- Dexi3A01G0006460
- Dexi3A01G0030870
- Dexi3A01G0030880
- Dexi3B01G0006390
- Dexi3B01G0006410
- Dexi3B01G0032330
- Dexi5A01G0000340
- Dexi5A01G0031400
- Dexi5B01G0000330
- Dexi5B01G0031630
- Dexi7A01G0013120
- Dexi7A01G0013130
- Dexi7A01G0014150
- Dexi7A01G0014160
- Dexi7A01G0022810
- Dexi7B01G0005580
- Dexi7B01G0013910
- Dexi7B01G0015040
- Dexi7B01G0019070
- Dexi7B01G0023520
- Dexi8A01G0006300
- Dexi8A01G0010310
- Dexi8B01G0009220
- Dexi9B01G0040970
- DexiUA01G0009530
- DexiUA01G0025190
- DexiUA01G0027850

Nutrient uptake > metal homeostasis > iron > iron storage (12):
- Dexi4B01G0018020
- Dexi1B01G0029710
- Dexi7A01G0009020
- Dexi1B01G0006790
- Dexi7B01G0009930
- Dexi2B01G0015870
- Dexi7B01G0009920
- Dexi4A01G0018410
- Dexi1A01G0030820
- Dexi1A01G0007070
- Dexi2A01G0016900
- Dexi7A01G0009030

Nutrient uptake > metal homeostasis > iron > long-distance iron transport (20):
Dexi3B01G0003110, Dexi5B01G0036710, DexiUA01G0010430, Dexi8B01G0002750, DexiUA01G0010450, Dexi9A01G0029980, Dexi5A01G0036830, DexiUA01G0019750, Dexi8A01G0003080, Dexi1A01G0022840, Dexi9B01G0042040, Dexi9A01G0019260, Dexi1B01G0021670, Dexi3A01G0003040, Dexi9B01G0018780, Dexi4A01G0015320, Dexi9A01G0042930, Dexi8A01G0003070, Dexi8A01G0003090, Dexi9B01G0028860

Identifier: 25.4.2
Parent bin: Nutrient uptake > metal homeostasis
Child terms with annotated genes: Nutrient uptake > metal homeostasis > iron > regulation (31); Nutrient uptake > metal homeostasis > iron > chelation-based strategy uptake (36); Nutrient uptake > metal homeostasis > iron > iron storage (12); Nutrient uptake > metal homeostasis > iron > long-distance iron transport (20)
